Nicotinate and nicotinamide metabolism - Exiguobacterium antarcticum
KEGG pathway ean00760
Organism: Exiguobacterium antarcticum (Prokaryotes > Bacteria > Bacilli > Exiguobacterium)
Genes are placed on KEGG's reference pathway by orthology. The organism may not use every step.
Class: Metabolism > Metabolism of cofactors and vitamins

[NAD biosynthesis, aspartate => quinolinate => NAD (module M00115, partly present)]
1) L-Aspartate => Iminoaspartate. L-Aspartate + Oxygen <=> Iminoaspartate + Hydrogen peroxide (R00481, EC 1.4.3.16). Catalysed by L-aspartate oxidase: nadB (Eab7_1948).
2) Iminoaspartate => Quinolinate. Quinolinate + 2 H2O + Orthophosphate <=> Iminoaspartate + Glycerone phosphate (R04292, EC 2.5.1.72). Catalysed by quinolinate synthase: nadA (Eab7_1946).
3) Quinolinate => Nicotinate D-ribonucleotide. Reaction R03348. No gene is listed for this step.
4) Nicotinate D-ribonucleotide <=> Deamino-NAD+. ATP + Nicotinate D-ribonucleotide <=> Diphosphate + Deamino-NAD+ (R03005, EC 2.7.7.18). Catalysed by nicotinate-nucleotide adenylyltransferase: nadD (Eab7_0739).
5) Deamino-NAD+ => NAD+. ATP + Deamino-NAD+ + Ammonia <=> AMP + Diphosphate + NAD+ (R00189, EC 6.3.1.5). Catalysed by NAD+ synthase: nadE (Eab7_1872).

[Further reactions]
* Succinate semialdehyde => Succinate. Succinate semialdehyde + NAD+ + H2O <=> Succinate + NADH + H+ (R00713, EC 1.2.1.16). Catalysed by succinate-semialdehyde dehydrogenase / glutarate-semialdehyde dehydrogenase: adhA (Eab7_1365), Eab7_0248.
* Succinate semialdehyde => Succinate. Succinate semialdehyde + NADP+ + H2O <=> Succinate + NADPH + H+ (R00714, EC 1.2.1.16, 1.2.1.79). Catalysed by succinate-semialdehyde dehydrogenase / glutarate-semialdehyde dehydrogenase: adhA, Eab7_0248.
* Nicotinate D-ribonucleotide <=> Nicotinate. Nicotinate D-ribonucleotide + Diphosphate + ADP + Orthophosphate <=> Nicotinate + 5-Phospho-alpha-D-ribose 1-diphosphate + ATP + H2O + H+ (R01724, EC 6.3.4.21). Catalysed by nicotinate phosphoribosyltransferase: Eab7_2626.
* Nicotinate D-ribonucleotide => Nicotinate D-ribonucleoside. Nicotinate D-ribonucleotide + H2O <=> Nicotinate D-ribonucleoside + Orthophosphate (R03346, EC 3.1.3.5). Catalysed by 5'-nucleotidase: Eab7_2176.
* Nicotinate D-ribonucleoside <=> Nicotinate. Nicotinate D-ribonucleoside + Orthophosphate <=> Nicotinate + alpha-D-Ribose 1-phosphate + H+ (R02295, EC 2.4.2.1). Catalysed by purine-nucleoside phosphorylase: Eab7_0975; purine-nucleoside phosphorylase: deoD (Eab7_0564).
* Nicotinamide D-ribonucleotide <=> NAD+. ATP + Nicotinamide D-ribonucleotide <=> Diphosphate + NAD+ (R00137, EC 2.7.7.18). Catalysed by nicotinate-nucleotide adenylyltransferase: nadD.
* NAD+ => NADP+. ATP + NAD+ <=> ADP + NADP+ (R00104, EC 2.7.1.23). Catalysed by NAD+ kinase: ppnK (Eab7_2075), ppnK (Eab7_1888).
* Nicotinamide D-ribonucleotide => Nicotinamide-beta-riboside. Nicotinamide D-ribonucleotide + H2O <=> Nicotinamide-beta-riboside + Orthophosphate (R02323, EC 3.1.3.5). Catalysed by 5'-nucleotidase: Eab7_2176.
* Nicotinamide-beta-riboside <=> Nicotinamide. Nicotinamide-beta-riboside + Orthophosphate <=> Nicotinamide + alpha-D-Ribose 1-phosphate (R02294, EC 2.4.2.1). Catalysed by purine-nucleoside phosphorylase: Eab7_0975; purine-nucleoside phosphorylase: deoD.
